Organism: Ananas comosus
Source: MapMan bin assignment (PLAZA 5.0)

Acetyl-CoA C-acyltransferase (3):
- Aco016421
- Aco028186
- LOC109720806 (acetyl-CoA acetyltransferase, cytosolic 1-like)

3-hydroxy-3-methylglutaryl-CoA synthase (3):
- Aco013908
- LOC109726762 (hydroxymethylglutaryl-CoA synthase-like)
- LOC109728825 (hydroxymethylglutaryl-CoA synthase-like)

3-hydroxy-3-methylglutaryl-CoA reductase (2):
Aco000729, LOC109711571

Kinase (1):
Aco027712

Phosphomevalonate kinase (1):
- Aco017296

Diphosphate decarboxylase (1):
- Aco003323

Isopentenyl diphosphate isomerase (2):
- Aco030033
- LOC109722818 (isopentenyl-diphosphate Delta-isomerase I)

MapMan bin: Secondary metabolism > terpenoids > mevalonate pathway
Identifier: 9.1.1
Parent bin: Secondary metabolism > terpenoids
Child terms with annotated genes: Secondary metabolism > terpenoids > mevalonate pathway > acetyl-CoA C-acyltransferase (3); Secondary metabolism > terpenoids > mevalonate pathway > 3-hydroxy-3-methylglutaryl-CoA synthase (3); Secondary metabolism > terpenoids > mevalonate pathway > 3-hydroxy-3-methylglutaryl-CoA reductase (2); Secondary metabolism > terpenoids > mevalonate pathway > mevalonate kinase (1); Secondary metabolism > terpenoids > mevalonate pathway > phosphomevalonate kinase (1); Secondary metabolism > terpenoids > mevalonate pathway > mevalonate diphosphate decarboxylase (1); Secondary metabolism > terpenoids > mevalonate pathway > isopentenyl diphosphate isomerase (2)
